# Nitrogen metabolism - Rickettsia parkeri
KEGG pathway rpp00910
Organism: Rickettsia parkeri (Prokaryotes > Bacteria > Alphaproteobacteria > Rickettsia)
The steps and any description are KEGG's general ones. This genome's genes are matched to them by orthology.
Class: Metabolism > Energy metabolism

The biological process of the nitrogen cycle is a complex interplay among different microorganisms catalyzing different reactions, where nitrogen is found in various oxidation states ranging from +5 in nitrate to -3 in ammonia. The core nitrogen cycle involves four reduction pathways and two oxidation pathways. Nitrogen fixation is the process of reducing atmospheric molecular nitrogen to ammonia, a biologically useful reduced form incorporated into amino acids and other vital compounds. The ability of fixing atmospheric nitrogen by the nitrogenase enzyme complex is present in restricted prokaryotes (diazotrophs). The other reduction pathways are assimilatory nitrate reduction and dissimilatory nitrate reduction both for conversion to ammonia, and denitrification. Denitrification is a respiration in which nitrate or nitrite is reduced as a terminal electron acceptor under low oxygen or anoxic conditions, producing gaseous nitrogen compounds (N2, NO and N2O) to the atmosphere. The two oxidation pathways are nitrification and anaerobic ammonium oxidation (anammox). Nitrification is the oxidation of ammonia (NH3) with oxygen into nitrite followed by the oxidation of nitrite into nitrate. The first step is performed by ammonia-oxidizing microorganisms (e.g., Nitrosomonas and Nitrosococcus) and the second step by nitrite-oxidizing microorganisms (e.g., Nitrobacter). Anammox is a biochemical process of oxidizing ammonium (NH4+) into dinitrogen gas (N2) using nitrite as an electron acceptor. It occurs in the anammoxosome, a membrane bound compartment inside the cytoplasm, of anammox bacteria (e.g., Planctomycetes).

Reactions:
- Ammonia => L-Glutamine. ATP + L-Glutamate + Ammonia <=> ADP + Orthophosphate + L-Glutamine (R00253, EC 6.3.1.2). Catalysed by glutamine synthetase: MC1_03755.
- L-Glutamate <=> Ammonia. L-Glutamate + NAD+ + H2O <=> 2-Oxoglutarate + Ammonia + NADH + H+ (R00243, EC 1.4.1.2). Catalysed by glutamate dehydrogenase: MC1_06520.
